Organism: Mus musculus (translated from human by orthology)
Evidence: text mining, prediction, high-throughput screens or automatic expansion of pathway diagrams; not curated as such by hand

Text-mined or predicted regulation:
- Atf4 (Cyclic AMP-dependent transcription factor ATF-4) induces transcription of [this gene product] [ExTRI; PMID 17185796, 21867687]
- Cebpe (CCAAT/enhancer-binding protein epsilon) induces transcription of [this gene product] [ExTRI; PMID 11169745]
- Cebpg (CCAAT/enhancer-binding protein gamma) induces transcription of [this gene product] [ExTRI; PMID 10510303]
- Myod1 (Myoblast determination protein 1) induces transcription of [this gene product] [ExTRI; PMID 19723804]
- Onecut1 (Hepatocyte nuclear factor 6) induces transcription of [this gene product] [ExTRI; PMID 19766716]
- Sp1 induces transcription of [this gene product] [ExTRI; PMID 11032023]
- Stat1 regulates transcription of [this gene product] [PAZAR, DoRothEA confidence D; PMID 17558387]
- Transcription factors without a cited paper, each regulates transcription of [this gene product]: Ar, Rara, Rarb, Rarg, Tp53 [RegNetwork, TRED, DoRothEA confidence D]; E2f1, Tfap2c [PAZAR, DoRothEA confidence D]; Spi1 [ARACNe-GTEx, PAZAR, DoRothEA confidence D]

Target: S100a8
Identifier: P27005
Protein name: Protein S100-A8